Organism: Carica papaya
Source: MapMan bin assignment (PLAZA 5.0)

Genes assigned to this bin (1):
- Cpa.g.sc190.34

MapMan bin: Lipid metabolism > fatty acid biosynthesis > citrate shuttle > MPC pyruvate carrier complex > component MPC1
Identifier: 5.1.1.5.1
Parent bin: Lipid metabolism > fatty acid biosynthesis > citrate shuttle > MPC pyruvate carrier complex
